# Enzyme classification > EC_4 lyases

Organism: Lolium perenne
Source: MapMan bin assignment (PLAZA 5.0)

Enzyme classification > EC_4 lyases > EC_4.2 carbon-oxygen lyase (11):
V3.Lp_chr1_0G8312, V3.Lp_chr2_0G22320, V3.Lp_chr2_0G728, V3.Lp_chr3_0G14290, V3.Lp_chr3_0G18310, V3.Lp_chr4_0G23236, V3.Lp_chr4_0G23240, V3.Lp_chr5_0G2552, V3.Lp_chr5_0G9802, V3.Lp_chr7_0.1G420, V3.Lp_chr7_0.1G686

Enzyme classification > EC_4 lyases > EC_4.3 carbon-nitrogen lyase (32):
- V3.Lp_chr1_0G10538
- V3.Lp_chr1_0G11328
- V3.Lp_chr2_0G13438
- V3.Lp_chr2_0G5112
- V3.Lp_chr3_0G14626
- V3.Lp_chr3_0G15428
- V3.Lp_chr3_0G16764
- V3.Lp_chr3_0G16766
- V3.Lp_chr3_0G16768
- V3.Lp_chr3_0G16774
- V3.Lp_chr3_0G21116
- V3.Lp_chr3_0G21366
- V3.Lp_chr3_0G24048
- V3.Lp_chr3_0G25842
- V3.Lp_chr4_0G13120
- V3.Lp_chr4_0G13122
- V3.Lp_chr4_0G22744
- V3.Lp_chr4_0G23402
- V3.Lp_chr4_0G23564
- V3.Lp_chr4_0G5396
- V3.Lp_chr4_0G6038
- V3.Lp_chr4_0G6068
- V3.Lp_chr5_0G12016
- V3.Lp_chr5_0G12022
- V3.Lp_chr5_0G4928
- V3.Lp_chr5_0G5350
- V3.Lp_chr5_0G8066
- V3.Lp_chr6_0G16100
- V3.Lp_chr6_0G16788
- V3.Lp_chr7_0.1G1410
- V3.Lp_chr7_0.1G4030
- V3.Lp_chr7_0.1G4904

Identifier: 50.4
Parent bin: Enzyme classification
Child terms with annotated genes: Enzyme classification > EC_4 lyases > EC_4.2 carbon-oxygen lyase (11); Enzyme classification > EC_4 lyases > EC_4.3 carbon-nitrogen lyase (32)
